Organism: Streptomyces abyssalis. Proteins placed by automatic annotation (unreviewed entries).

Sub-pathway: D-ribose 5-phosphate from beta-D-ribopyranose
Step 1 of 2: D-ribose pyranase (EC 5.4.99.62). Genes: rbsD (AN215_16120, A0A1E7JJL9)
  beta-D-ribopyranose = beta-D-ribofuranose [RHEA:25432]
Step 2 of 2: ribokinase (EC 2.7.1.15). Genes: rbsK (AN215_01760, A0A1E7JUC7)
  D-ribose + ATP = D-ribose 5-phosphate + ADP + H(+) [RHEA:13697]

Not placed at a step:
Member: deoxyribokinase (EC 2.7.1.229). Genes: deoK (AN215_19905, A0A1E7JM49)
  2-deoxy-D-ribose + ATP = 2-deoxy-D-ribose 5-phosphate + ADP + H(+) [RHEA:30871]

Pathway: D-ribose degradation (carbohydrate metabolism) in Streptomyces abyssalis.
